A KEGG organism pathway
Organism: Gardnerella piotii (Prokaryotes > Bacteria > Actinomycetota > Gardnerella)
Derived from the reference map by orthology, which does not show that the pathway is active here.
Only part of this genome's gene assignments is listed here.

[Interactions and regulation (reference wiring, genes placed by orthology)]
- Orthophosphate is linked to the complex of pstB + pstA + pstC + pstS (relation type not given).
- Maltose/Maltodextrin is linked to ugpC (relation type not given).
- Galactose oligosaccharide/Cyclomaltodextrin/Maltodextrin is linked to the complex of ugpC + K9E43_02745 [ganQ] + K9E43_02740 [ganP] + K9E43_02735 [cycB] (relation type not given).
- Melibiose/Raffinose/Isomaltotriose is linked to ugpC (relation type not given).
- Mannitol/D-Sorbitol is linked to ugpC (relation type not given).
- D-Methionine is linked to K9E43_05595 [metN] (relation type not given).
- Sucrose/Maltose/alpha,alpha-Trehalose is linked to ugpC (relation type not given).
- Oligopeptide is linked to K9E43_05145 [oppA] (relation type not given).
- Glutathione is linked to K9E43_02580 [gsiA] (relation type not given).
- Cellobiose is linked to ugpC (relation type not given).
- Chitobiose is linked to the complex of K9E43_04730 [chiF] + K9E43_04725 [chiE] (relation type not given).
- alpha-1,5-L-Arabinobiose/alpha-1,5-L-Arabinotriose/alpha-1,5-L-Arabinotetraose is linked to ugpC (relation type not given).
- Chitobiose is linked to ugpC (relation type not given).
- D-Glucose/D-Mannose is linked to ugpC (relation type not given).
- Biotin is linked to the complex of K9E43_01410 [ecfT]/K9E43_01485 [ecfT] + K9E43_01210 [ecfA1] (relation type not given).

[Genes]
- pstB (K9E43_04070): phosphate transport system ATP-binding protein [K02036; EC 7.3.2.1]
- pstC (K9E43_04060): phosphate transport system permease protein [K02037]
- pstA (K9E43_04065): phosphate transport system permease protein [K02038]
- pstS (K9E43_04055): phosphate transport system substrate-binding protein [K02040]
- K9E43_05595: ATP-binding cassette domain-containing protein [K02071]
- ftsX (K9E43_00845): cell division transport system permease protein [K09811]
- ftsE (K9E43_00850): cell division transport system ATP-binding protein [K09812]
- ugpC (K9E43_03345): multiple sugar transport system ATP-binding protein [K10112; EC 7.5.2.-]
- K9E43_02580: ABC transporter ATP-binding protein [K13892]
- K9E43_05145: ABC transporter substrate-binding protein [K15580]
- K9E43_02735: extracellular solute-binding protein [K15770]
- K9E43_02740: sugar ABC transporter permease [K15771]
- K9E43_02745: sugar ABC transporter permease [K15772]
- K9E43_01410: energy-coupling factor transporter transmembrane protein EcfT [K16785]
- K9E43_01485: energy-coupling factor transporter transmembrane protein EcfT [K16785]
- K9E43_01210: energy-coupling factor ABC transporter ATP-binding protein [K16786; EC 7.-.-.-]
- K9E43_04725: sugar ABC transporter substrate-binding protein [K17244]
- K9E43_04730: sugar ABC transporter permease [K17245]
- K9E43_05425: ABC transporter permease [K20461]

The pathway described above: ABC transporters - Gardnerella piotii
KEGG pathway gpt02010
Class: Environmental Information Processing > Membrane transport

The ATP-binding cassette (ABC) transporters form one of the largest known protein families, and are widespread in bacteria, archaea, and eukaryotes. They couple ATP hydrolysis to active transport of a wide variety of substrates such as ions, sugars, lipids, sterols, peptides, proteins, and drugs. The structure of a prokaryotic ABC transporter usually consists of three components; typically two integral membrane proteins each having six transmembrane segments, two peripheral proteins that bind and hydrolyze ATP, and a periplasmic (or lipoprotein) substrate-binding protein. Many of the genes for the three components form operons as in fact observed in many bacterial and archaeal genomes. On the other hand, in a typical eukaryotic ABC transporter, the membrane spanning protein and the ATP-binding protein are fused, forming a multi-domain protein with the membrane-spanning domain (MSD) and the nucleotide-binding domain (NBD).
